Organism: Alicyclobacillus vulcanalis. Proteins placed by automatic annotation (unreviewed entries).

Sub-pathway: NH(3) and pyruvate from L-alanine
Step 1 of 1: alanine dehydrogenase (EC 1.4.1.1). Genes: SAMN05421799_10493 (A0A1N7LYZ1)
  L-alanine + NAD(+) + H2O = pyruvate + NH4(+) + NADH + H(+) [RHEA:18405]

Pathway: L-alanine degradation via dehydrogenase pathway (amino-acid degradation) in Alicyclobacillus vulcanalis.
